MapMan bin: Multi-process regulation > circadian clock system > evening element regulation > transcriptional co-activator (LNK)
Species: Chenopodium quinoa
Database: MapMan bin assignment (PLAZA 5.0)
Identifier: 27.1.6.1
Parent bin: Multi-process regulation > circadian clock system > evening element regulation

Genes assigned to this bin (3):
- AUR62010118
- AUR62026844
- LOC110716330 (protein LNK2-like)
